A KEGG organism pathway
Organism: Phormidium sp. PBR-2020 (Prokaryotes > Bacteria > Cyanobacteriota > Phormidium)
Genes are placed on KEGG's reference pathway by orthology. The organism may not use every step.

Reaction sequence 1 (genes listed for only part of it):
1) Sulfur-carrier protein => Adenylyl-[sulfur-carrier protein]. Reaction R07459. No gene is listed for this step.
2) Adenylyl-[sulfur-carrier protein] => Thiocarboxy-[sulfur-carrier protein]. Reaction R07461. No gene is listed for this step.
3) New starting compound: L-Tyrosine => Iminoglycine. Reaction R10246. No gene is listed for this step.
4) 1-Deoxy-D-xylulose 5-phosphate + Iminoglycine + Thiocarboxy-[sulfur-carrier protein] => 2-[(2R,5Z)-2-Carboxy-4-methylthiazol-5(2H)-ylidene]ethyl phosphate. 1-Deoxy-D-xylulose 5-phosphate + Iminoglycine + Thiocarboxy-[sulfur-carrier protein] <=> 2-[(2R,5Z)-2-Carboxy-4-methylthiazol-5(2H)-ylidene]ethyl phosphate + Sulfur-carrier protein + 2 H2O (R10247, EC 2.8.1.10). Catalysed by thiazole synthase: thiO (JWS08_04910).
5) 2-[(2R,5Z)-2-Carboxy-4-methylthiazol-5(2H)-ylidene]ethyl phosphate => 2-(2-Carboxy-4-methylthiazol-5-yl)ethyl phosphate. Reaction R09977. No gene is listed for this step.
6) New starting compound: Aminoimidazole ribotide => 4-Amino-2-methyl-5-(phosphooxymethyl)pyrimidine. Aminoimidazole ribotide + S-Adenosyl-L-methionine <=> 4-Amino-2-methyl-5-(phosphooxymethyl)pyrimidine + 5'-Deoxyadenosine + L-Methionine + Formate + CO (R03472, EC 4.1.99.17). Catalysed by phosphomethylpyrimidine synthase: thiC (JWS08_12825).
7) 4-Amino-2-methyl-5-(phosphooxymethyl)pyrimidine => 4-Amino-5-hydroxymethyl-2-methylpyrimidine diphosphate. ATP + 4-Amino-2-methyl-5-(phosphooxymethyl)pyrimidine <=> ADP + 4-Amino-5-hydroxymethyl-2-methylpyrimidine diphosphate (R04509, EC 2.7.4.7). Catalysed by hydroxymethylpyrimidine/phosphomethylpyrimidine kinase: thiD (JWS08_05160).
8) 4-Amino-5-hydroxymethyl-2-methylpyrimidine diphosphate + 2-(2-Carboxy-4-methylthiazol-5-yl)ethyl phosphate => Thiamin monophosphate. 4-Amino-5-hydroxymethyl-2-methylpyrimidine diphosphate + 2-(2-Carboxy-4-methylthiazol-5-yl)ethyl phosphate <=> Thiamin monophosphate + Diphosphate + CO2 (R10712, EC 2.5.1.3). Catalysed by thiamine-phosphate pyrophosphorylase: JWS08_02605.
9) Thiamin monophosphate => Thiamin diphosphate. ATP + Thiamin monophosphate <=> ADP + Thiamin diphosphate (R00617, EC 2.7.4.16). Catalysed by thiamine-monophosphate kinase: JWS08_19165.

Reaction sequence 2 (genes listed for only part of it):
1) 5-(2-Hydroxyethyl)-4-methylthiazole => 4-Methyl-5-(2-phosphooxyethyl)thiazole. Reaction R04448. No gene is listed for this step.
2) New starting compound: 4-Amino-5-hydroxymethyl-2-methylpyrimidine => 4-Amino-2-methyl-5-(phosphooxymethyl)pyrimidine. ATP + 4-Amino-5-hydroxymethyl-2-methylpyrimidine <=> ADP + 4-Amino-2-methyl-5-(phosphooxymethyl)pyrimidine (R03471, EC 2.7.1.49). Catalysed by hydroxymethylpyrimidine/phosphomethylpyrimidine kinase: thiD.
3) 4-Amino-2-methyl-5-(phosphooxymethyl)pyrimidine => 4-Amino-5-hydroxymethyl-2-methylpyrimidine diphosphate. Reaction R04509 (thiD), as in step 7 of reaction sequence 1.
4) 4-Amino-5-hydroxymethyl-2-methylpyrimidine diphosphate + 4-Methyl-5-(2-phosphooxyethyl)thiazole => Thiamin monophosphate. 4-Amino-5-hydroxymethyl-2-methylpyrimidine diphosphate + 4-Methyl-5-(2-phosphooxyethyl)thiazole <=> Diphosphate + Thiamin monophosphate (R03223, EC 2.5.1.3). Catalysed by thiamine-phosphate pyrophosphorylase: JWS08_02605.

Further reactions:
- Thiamin monophosphate => Thiamine. Thiamin monophosphate + H2O <=> Thiamine + Orthophosphate (R02135, EC 3.1.3.100). Catalysed by ribosome biogenesis GTPase / thiamine phosphate phosphatase: rsgA (JWS08_17110).
- Thiamin diphosphate => Thiamin monophosphate. Thiamin diphosphate + H2O <=> Thiamin monophosphate + Orthophosphate (R00615, EC 3.6.1.-). Catalysed by ribosome biogenesis GTPase / thiamine phosphate phosphatase: rsgA.
- Thiamin diphosphate => Thiamin triphosphate. Thiamin diphosphate + ADP <=> Thiamin triphosphate + AMP (R11319, EC 2.7.4.3). Catalysed by adenylate kinase: JWS08_01195, JWS08_06810.
- Thiamine => 4-Amino-5-hydroxymethyl-2-methylpyrimidine + 5-(2-Hydroxyethyl)-4-methylthiazole. Thiamine + H2O <=> 4-Amino-5-hydroxymethyl-2-methylpyrimidine + 5-(2-Hydroxyethyl)-4-methylthiazole + H+ (R02133, EC 3.5.99.2). Catalysed by thiaminase (transcriptional activator TenA): JWS08_11010.
- N-Formyl-4-amino-5-aminomethyl-2-methylpyrimidine => 4-Amino-5-aminomethyl-2-methylpyrimidine. N-Formyl-4-amino-5-aminomethyl-2-methylpyrimidine + H2O <=> 4-Amino-5-aminomethyl-2-methylpyrimidine + Formate (R11313, EC 3.5.1.-). Catalysed by formylaminopyrimidine deformylase / aminopyrimidine aminohydrolase: JWS08_20390.
- 4-Amino-5-aminomethyl-2-methylpyrimidine => 4-Amino-5-hydroxymethyl-2-methylpyrimidine. 4-Amino-5-aminomethyl-2-methylpyrimidine + H2O <=> 4-Amino-5-hydroxymethyl-2-methylpyrimidine + Ammonia (R09993, EC 3.5.99.2, 3.5.99.-). Catalysed by thiaminase (transcriptional activator TenA): JWS08_11010; formylaminopyrimidine deformylase / aminopyrimidine aminohydrolase: JWS08_20390.
- D-Glyceraldehyde 3-phosphate + Pyruvate => 1-Deoxy-D-xylulose 5-phosphate. Pyruvate + D-Glyceraldehyde 3-phosphate <=> 1-Deoxy-D-xylulose 5-phosphate + CO2 (R05636, EC 2.2.1.7). Catalysed by 1-deoxy-D-xylulose-5-phosphate synthase: dxs (JWS08_09720).
- [Enzyme]-cysteine + L-Cysteine => [Enzyme]-S-sulfanylcysteine. [Enzyme]-cysteine + L-Cysteine <=> [Enzyme]-S-sulfanylcysteine + L-Alanine (R07460, EC 2.8.1.7). Catalysed by cysteine desulfurase: JWS08_02050, JWS08_03360, nifS (JWS08_14985).

Name of this pathway: Thiamine metabolism - Phormidium sp. PBR-2020
KEGG pathway phor00730
Class: Metabolism > Metabolism of cofactors and vitamins
